Lipid A biosynthesis in Frigoribacterium NBH87

Genome GCF_014217665.1 (Actinomycetota); 2 of 9 orthologous groups present.

- LpxA, Acyl-[acyl carrier protein]--UDP-N-acetylglucosamine O-acyltransferase (COG1043; EC 2.3.1.129): F1C15_RS10450 (WP_056056089.1, 223 aa)
  a (3R)-hydroxyacyl-[ACP] + UDP-N-acetyl-alpha-D-glucosamine = a UDP-3-O-[(3R)-3-hydroxyacyl]-N-acetyl-alpha-D-glucosamine + holo-[ACP]
- LpxP, Palmitoleoyl-ACP: Kdo2-lipid-IV acyltransferase (COG1560; EC 2.3.1.242): F1C15_RS12525 (WP_185231561.1, 310 aa)
  (9Z)-hexadecenoyl-[ACP] + alpha-Kdo-(2->4)-alpha-Kdo-(2->6)-lipid IVA (E. coli) = (9Z)-hexadecenoyl-(Kdo)2-lipid IVA (E. coli) + holo-[ACP]
Not found in this genome: LpxC (COG0774), LpxD (COG1044), LpxB (COG0763), LpxK (COG1663), KdsA (COG2877), KdsB (COG1212), KdtA (COG1519)
